Organism: Brassica rapa FPsc
Source: Brapa_fpscCyc enzyme list, placed on PMN pathways by enzyme name (computationally predicted pathway/genome database)

Steps:
1. CO2 + H2O <=> hydrogen carbonate + H+ (EC 4.2.1.1)
   enzyme: carbonic anhydrase, encoded by Brara.I03216, Brara.F00498, Brara.F00458, Brara.F00496, Brara.I03575, Brara.F00459, Brara.F02314, Brara.K01597, Brara.F00499, Brara.H01081, Brara.G02961, Brara.G01356, Brara.K00649, Brara.G00969, Brara.E03661, Brara.H01259, Brara.B00132, Brara.B00567, Brara.B01908, Brara.A02232, Brara.A03943, Brara.K01816, Brara.J02764, Brara.C01579, Brara.A01140, Brara.A00444
2. phosphoenolpyruvate + hydrogen carbonate => phosphate + oxaloacetate (EC 4.1.1.31)
   enzyme: phosphoenolpyruvate carboxylase, encoded by Brara.D02588, Brara.C03549, Brara.H00138, Brara.E00303, Brara.E02641, Brara.G02500, Brara.I03103

Genes (33): Brara.I03216, Brara.F00498, Brara.F00458, Brara.F00496, Brara.I03575, Brara.F00459, Brara.F02314, Brara.K01597, Brara.F00499, Brara.H01081, Brara.G02961, Brara.G01356, Brara.K00649, Brara.G00969, Brara.E03661, Brara.H01259, Brara.B00132, Brara.B00567, Brara.B01908, Brara.A02232, Brara.A03943, Brara.K01816, Brara.J02764, Brara.C01579, Brara.A01140, Brara.A00444, Brara.D02588, Brara.C03549, Brara.H00138, Brara.E00303, Brara.E02641, Brara.G02500, Brara.I03103

The pathway described above is: CO2 fixation into oxaloacetate (anaplerotic)

Identifier: PWYQT-4429
Synonyms: CO2 fixation into oxaloacetic acid (anaplerotic)
Pathway class: CO2 Fixation
Evidence in the reference record: experimental
References: PMID 12913167

Summary (from the reference record of this pathway):
This anapleurotic pathway replenishes the intermediates of the TCA cycle II (plants and fungi). Whereas in the leaves of C4 and CAM plants, the phosphoenolpyruvate carboxylase catalyzes the primary fixation of atmospheric CO2, in most non-photosynthetic tissues and in the leaves of C3 plants, it is the major anapleurotic enzyme for the replenishement of intermediates of the TCA cycle via oxaloacetate. A number of genes have been identified in Arabidopsis thaliana that are predicted to encore phosphoenolpyruvate carboxylases [PMID 16283377]. However, to date, none of their gene products have been confirmed to catalyze the predicted activity.
